Isopentenyl diphosphate biosynthesis via DXP pathway in Rhizobium pisi

Class: Isoprenoid biosynthesis. Proteins placed by automatic annotation (unreviewed entries).

Sub-pathway: isopentenyl diphosphate from 1-deoxy-D-xylulose 5-phosphate
Step 1 of 6: 1-deoxy-D-xylulose-5-phosphate reductoisomerase (EC 1.1.1.267). Genes: dxr (FHS26_004947, A0A3R9AAN2)
  2-C-methyl-D-erythritol 4-phosphate + NADP(+) = 1-deoxy-D-xylulose 5-phosphate + NADPH + H(+) [RHEA:13717]
Step 3 of 6: 4-(cytidine 5'-diphospho)-2-C-methyl-D-erythritol kinase (EC 2.7.1.148). Genes: ispE (FHS26_001457, A0A3R9CMQ6)
  4-CDP-2-C-methyl-D-erythritol + ATP = 4-CDP-2-C-methyl-D-erythritol 2-phosphate + ADP + H(+) [RHEA:18437]
Step 4 of 6: 2-C-methyl-D-erythritol 2,4-cyclodiphosphate synthase (EC 4.6.1.12); 2-C-methyl-D-erythritol 4-phosphate cytidylyltransferase (EC 2.7.7.60). Genes: ispDF (FHS26_001702, A0A7W5FZA4)
  4-CDP-2-C-methyl-D-erythritol 2-phosphate = 2-C-methyl-D-erythritol 2,4-cyclic diphosphate + CMP [RHEA:23864]
  2-C-methyl-D-erythritol 4-phosphate + CTP + H(+) = 4-CDP-2-C-methyl-D-erythritol + diphosphate [RHEA:13429]
Step 5 of 6: (E)-4-hydroxy-3-methylbut-2-enyl-diphosphate synthase (flavodoxin) (EC 1.17.7.3). Genes: ispG (FHS26_002883, A0A3R9AUC3)
  (2E)-4-hydroxy-3-methylbut-2-enyl diphosphate + oxidized [flavodoxin] + H2O + 2 H(+) = 2-C-methyl-D-erythritol 2,4-cyclic diphosphate + reduced [flavodoxin] [RHEA:43604]
Step 6 of 6: 4-hydroxy-3-methylbut-2-enyl diphosphate reductase (EC 1.17.7.4). Genes: ispH (FHS26_001531, A0A7W5FYD5)
  isopentenyl diphosphate + 2 oxidized [2Fe-2S]-[ferredoxin] + H2O = (2E)-4-hydroxy-3-methylbut-2-enyl diphosphate + 2 reduced [2Fe-2S]-[ferredoxin] + 2 H(+) [RHEA:24488]
  dimethylallyl diphosphate + 2 oxidized [2Fe-2S]-[ferredoxin] + H2O = (2E)-4-hydroxy-3-methylbut-2-enyl diphosphate + 2 reduced [2Fe-2S]-[ferredoxin] + 2 H(+) [RHEA:24825]
